One subsystem of 701042.4 (emmamglass/ProbioticsAndWomensHealth), a genome-scale metabolic model of Mycobacterium marseillense: 6 reactions and 2 genes.
The model file names no subsystems; reactions are grouped by the subsystem or pathway that their identifiers have in BiGG, VMH, KEGG or MetaCyc, so a group may be only a fragment of its pathway.
Gene identifiers with a prefix, such as mmal:CKJ54_18880, appear to be sequence matches in KEGG and can belong to other species.

1. Glutathione: 15-HPETE oxidoreductase, EC 1.11.1.9
   2 GSH + 15(S)-HPETE => Oxidized glutathione + 15(S)-HETE + H2O  (cytosol)
   Genes: mmal:CKJ54_18880

2. Glutathione: 5-HPETE oxidoreductase, EC 1.11.1.9
   5(S)-HPETE + 2 GSH => 5-HETE + H2O + Oxidized glutathione  (cytosol)
   Genes: mmal:CKJ54_18880

3. 5,6-EET hydrolase, EC 3.3.2.10
   5,6-DHET => 5,6-EET + H2O  (cytosol)
   Genes: tbh:Tbon_07320

4. 11,12-EET hydrolase, EC 3.3.2.10
   11,12-DHET => 11,12-EET + H2O  (cytosol)
   Genes: tbh:Tbon_07320

5. 8,9-EET hydrolase, EC 3.3.2.10
   8,9-DHET => 8,9-EET + H2O  (cytosol)
   Genes: tbh:Tbon_07320

6. 14,15-EET hydrolase, EC 3.3.2.10
   14,15-DHET => 14,15-EET + H2O  (cytosol)
   Genes: tbh:Tbon_07320

Subsystem: Arachidonic acid metabolism